Organism: Hallella colorans. Proteins placed by automatic annotation (unreviewed entries).

Sub-pathway: FMN from riboflavin (ATP route)
Step 1 of 1: riboflavin kinase (EC 2.7.1.26); FAD synthase (EC 2.7.7.2). Genes: C7379_103176 (A0A2U0UK76)
  riboflavin + ATP = FMN + ADP + H(+) [RHEA:14357]
  FMN + ATP + H(+) = FAD + diphosphate [RHEA:17237]

Pathway: FMN biosynthesis (cofactor biosynthesis) in Hallella colorans.
